Organism: Kalanchoe fedtschenkoi
Source: KfedtschenkoiCyc enzyme list, placed on PMN pathways by enzyme name (computationally predicted pathway/genome database)

Steps:
1. 4-coumarate + coenzyme A + ATP => (E)-4-coumaroyl-CoA + AMP + diphosphate (EC 6.2.1.12)
   enzyme: 4-coumarate--CoA ligase, encoded by Kaladp0809s0084, Kaladp0008s0315, Kaladp0538s0001, Kaladp0081s0246, Kaladp0037s0053, Kaladp0002s0076, Kaladp0045s0340, Kaladp0058s0423, Kaladp0048s0466
2. L-quinate + (E)-4-coumaroyl-CoA => trans-5-O-(4-coumaroyl)-D-quinate + coenzyme A (EC 2.3.1.133)
   no enzyme is linked to this step in the database
3. H+ + trans-5-O-(4-coumaroyl)-D-quinate + dioxygen + NADPH => chlorogenate + H2O + NADP+ (EC 1.14.13.36)
   enzyme: trans-5-O-(4-coumaroyl)-D-quinate,NADPH:oxygen oxidoreductase (3-hydroxylating), encoded by Kaladp0666s0037, Kaladp0095s0570
4. chlorogenate + coenzyme A <=> (E)-caffeoyl-CoA + L-quinate (EC 2.3.1)
   no enzyme is linked to this step in the database
5. shikimate + (E)-4-coumaroyl-CoA => 4-coumaroylshikimate + coenzyme A (EC 2.3.1.133)
   enzyme: shikimate O-hydroxycinnamoyltransferase, encoded by Kaladp0354s0001, Kaladp0007s0079, Kaladp0099s0067, Kaladp0004s0038, Kaladp0024s0351, Kaladp0037s0376, Kaladp0037s0146, Kaladp0067s0311, Kaladp0033s0297, Kaladp0059s0051, Kaladp0045s0215, Kaladp0058s0599
   follows step 1
6. 4-coumaroylshikimate + NADPH + dioxygen + H+ => 5-O-caffeoylshikimate + NADP+ + H2O (EC 1.14.13.36)
   enzyme: p-coumaroyl ester 3'-hydroxylase, encoded by Kaladp0095s0570
7. 5-O-caffeoylshikimate + coenzyme A => (E)-caffeoyl-CoA + shikimate (EC 2.3.1)
   no enzyme is linked to this step in the database
8. S-adenosyl-L-methionine + (E)-caffeoyl-CoA => H+ + feruloyl-CoA + S-adenosyl-L-homocysteine (EC 2.1.1.104)
   enzyme: caffeoyl-CoA O-methyltransferase, encoded by Kaladp0018s0073, Kaladp0018s0068, Kaladp0018s0180, Kaladp0016s0298, Kaladp0042s0285, Kaladp0011s0700, Kaladp0996s0003, Kaladp0015s0224, Kaladp0039s0439
   follows step 4
9. H+ + feruloyl-CoA + NADPH => coniferaldehyde + NADP+ + coenzyme A (EC 1.2.1.44)
   enzyme: cinnamoyl-CoA reductase, encoded by Kaladp0053s0205, Kaladp0081s0397
   enzyme: Cinnamoyl-CoA reductase, encoded by Kaladp0809s0061, Kaladp0076s0161, Kaladp0076s0154, Kaladp0075s0014, Kaladp0040s0532, Kaladp0060s0241, Kaladp0032s0158
10. H+ + coniferaldehyde + NADPH + dioxygen => 5-hydroxy-coniferaldehyde + NADP+ + H2O (EC 1.14.13)
   enzyme: coniferyl aldehyde 5-hydroxylase, encoded by Kaladp0016s0250, Kaladp0007s0001
11. S-adenosyl-L-methionine + 5-hydroxy-coniferaldehyde => H+ + S-adenosyl-L-homocysteine + sinapaldehyde (EC 2.1.1.68)
   no enzyme is linked to this step in the database
12. sinapaldehyde + NADPH + H+ => sinapyl alcohol + NADP+ (EC 1.1.1.195)
   enzyme: Cinnamyl-alcohol dehydrogenase, encoded by Kaladp0074s0005, Kaladp0053s0140, Kaladp0008s0833, Kaladp0008s0819, Kaladp0008s0710, Kaladp0023s0098, Kaladp0023s0096, Kaladp0023s0097, Kaladp0040s0179, Kaladp0040s0091, Kaladp0040s0180, Kaladp0040s0178, Kaladp0064s0090, Kaladp0062s0136
13. coniferaldehyde + NADPH + H+ => coniferyl alcohol + NADP+ (EC 1.1.1.195, 1.1.1.194)
   enzyme: Cinnamyl-alcohol dehydrogenase, encoded by Kaladp0074s0005, Kaladp0053s0140, Kaladp0008s0833, Kaladp0008s0819, Kaladp0008s0710, Kaladp0023s0098, Kaladp0023s0096, Kaladp0023s0097, Kaladp0040s0179, Kaladp0040s0091, Kaladp0040s0180, Kaladp0040s0178, Kaladp0064s0090, Kaladp0062s0136
   follows step 9
14. (E)-4-coumaroyl-CoA + NADPH + H+ => 4-coumaraldehyde + NADP+ + coenzyme A (EC 1.2.1.44)
   no enzyme is linked to this step in the database
   follows step 1
15. 4-coumaraldehyde + NADPH + H+ => 4-coumaryl alcohol + NADP+ (EC 1.1.1.195)
   enzyme: Cinnamyl-alcohol dehydrogenase, encoded by Kaladp0074s0005, Kaladp0053s0140, Kaladp0008s0833, Kaladp0008s0819, Kaladp0008s0710, Kaladp0023s0098, Kaladp0023s0096, Kaladp0023s0097, Kaladp0040s0179, Kaladp0040s0091, Kaladp0040s0180, Kaladp0040s0178, Kaladp0064s0090, Kaladp0062s0136

Genes (57): Kaladp0809s0084, Kaladp0008s0315, Kaladp0538s0001, Kaladp0081s0246, Kaladp0037s0053, Kaladp0002s0076, Kaladp0045s0340, Kaladp0058s0423, Kaladp0048s0466, Kaladp0666s0037, Kaladp0095s0570, Kaladp0354s0001, Kaladp0007s0079, Kaladp0099s0067, Kaladp0004s0038, Kaladp0024s0351, Kaladp0037s0376, Kaladp0037s0146, Kaladp0067s0311, Kaladp0033s0297, Kaladp0059s0051, Kaladp0045s0215, Kaladp0058s0599, Kaladp0018s0073, Kaladp0018s0068, Kaladp0018s0180, Kaladp0016s0298, Kaladp0042s0285, Kaladp0011s0700, Kaladp0996s0003, Kaladp0015s0224, Kaladp0039s0439, Kaladp0053s0205, Kaladp0809s0061, Kaladp0076s0161, Kaladp0076s0154, Kaladp0075s0014, Kaladp0081s0397, Kaladp0040s0532, Kaladp0060s0241, Kaladp0032s0158, Kaladp0016s0250, Kaladp0007s0001, Kaladp0074s0005, Kaladp0053s0140, Kaladp0008s0833, Kaladp0008s0819, Kaladp0008s0710, Kaladp0023s0098, Kaladp0023s0096, Kaladp0023s0097, Kaladp0040s0179, Kaladp0040s0091, Kaladp0040s0180, Kaladp0040s0178, Kaladp0064s0090, Kaladp0062s0136

The pathway described above is: phenylpropanoid biosynthesis

Identifier: PWY-361
Synonyms: monolignol biosynthesis; monolignols biosynthesis; lignin biosynthesis
Pathway class: Lignin Biosynthesis; Secondary Cell Wall
Linked pathways: NADPH -> (S)-malate + NADP+ => pyruvate + CO2 + NADPH; sinapaldehyde -> ferulate and sinapate biosynthesis; coniferaldehyde -> monolignol glucosides biosynthesis -> ferulate and sinapate biosynthesis; 4-coumarate -> phenylpropanoid biosynthesis, initial reactions
Evidence in the reference record: experimental
References: PMID 14503002, 11960740

Summary (from the reference record of this pathway):
Lignin is a three dimensional polymer of phenylpropanoid alcohols (monolignols). Lignin is always associated with cell wall cellulose and hemicellulose, and provides mechanical rigidity to plant-supporting and plant-conducting tissues. There are three monolignols, p-coumaryl alcohol, coniferyl alcohol, and sinapyl alcohol. The relative amounts of these monolignols found in lignin show plant specificity. Gymnosperm lignins contain mainly coniferyl alcohol, angiosperm lignins contain both coniferyl alcohol and sinapyl alcohol, whereas all three types of monolignols are found within lignins of grasses. The transport of monolignols to the cell wall and their lignification to lignin is poorly understood. These events possibly involve glucosylation. Lignification is possibly catalyzed by peroxidase. In the past decade, the lignin biosynthesis pathway has been redrawn several times based on new genetic and biochemical evidences. The pathway depicted here only illustrates the major routes to lignin monomers.
